L-threonine biosynthesis in Jeotgalibacillus soli

Class: Amino-acid biosynthesis. Proteins placed by automatic annotation (unreviewed entries).

Sub-pathway: L-threonine from L-aspartate
Step 1 of 5: aspartate kinase (EC 2.7.2.4). Genes: KP78_35930 (A0A0C2RSA6), KP78_24830 (A0A0C2RT72), KP78_09190 (A0A0C2VYG8)
  L-aspartate + ATP = 4-phospho-L-aspartate + ADP [RHEA:23776]
Step 2 of 5: aspartate-semialdehyde dehydrogenase (EC 1.2.1.11). Genes: asd (KP78_24820, A0A0C2VLQ3)
  L-aspartate 4-semialdehyde + phosphate + NADP(+) = 4-phospho-L-aspartate + NADPH + H(+) [RHEA:24284]
Step 3 of 5: homoserine dehydrogenase (EC 1.1.1.3). Genes: KP78_28820 (A0A0C2VMV7), KP78_04180 (A0A0C2W7Q8)
  L-homoserine + NADP(+) = L-aspartate 4-semialdehyde + NADPH + H(+) [RHEA:15761]
Step 4 of 5: homoserine kinase (EC 2.7.1.39). Genes: thrB (KP78_28840, A0A0C2R500)
  L-homoserine + ATP = O-phospho-L-homoserine + ADP + H(+) [RHEA:13985]
Step 5 of 5: threonine synthase (EC 4.2.3.1). Genes: KP78_28830 (A0A0C2RUB6)
  O-phospho-L-homoserine + H2O = L-threonine + phosphate [RHEA:10840]
